A KEGG organism pathway
Organism: Shewanella pealeana (Prokaryotes > Bacteria > other Gammaproteobacteria > Shewanella)
Derived from the reference map by orthology, which does not show that the pathway is active here.

## Reaction sequence 1 (genes listed for only part of it)
1) L-Aspartate => 4-Phospho-L-aspartate. ATP + L-Aspartate <=> ADP + 4-Phospho-L-aspartate (R00480, EC 2.7.2.4). Catalysed by aspartate kinase: Spea_0735; bifunctional aspartokinase / homoserine dehydrogenase 1: Spea_1066; bifunctional aspartokinase / homoserine dehydrogenase 2: Spea_0561.
2) 4-Phospho-L-aspartate => L-Aspartate 4-semialdehyde. L-Aspartate 4-semialdehyde + Orthophosphate + NADP+ <=> 4-Phospho-L-aspartate + NADPH + H+ (R02291, EC 1.2.1.11). Catalysed by aspartate-semialdehyde dehydrogenase: Spea_1613.
3) L-Aspartate 4-semialdehyde <=> L-Homoserine. L-Homoserine + NAD+ <=> L-Aspartate 4-semialdehyde + NADH + H+ (R01773, EC 1.1.1.3). Catalysed by bifunctional aspartokinase / homoserine dehydrogenase 1: Spea_1066; bifunctional aspartokinase / homoserine dehydrogenase 2: Spea_0561. Alternatively: L-Homoserine + NADP+ <=> L-Aspartate 4-semialdehyde + NADPH + H+ (R01775, EC 1.1.1.3). Catalysed by bifunctional aspartokinase / homoserine dehydrogenase 1: Spea_1066; bifunctional aspartokinase / homoserine dehydrogenase 2: Spea_0561.
4) L-Homoserine <=> O-Succinyl-L-homoserine. Succinyl-CoA + L-Homoserine <=> CoA + O-Succinyl-L-homoserine (R01777, EC 2.3.1.46). Catalysed by homoserine O-succinyltransferase/O-acetyltransferase: Spea_2784.
5) O-Succinyl-L-homoserine => L-Cystathionine. O-Succinyl-L-homoserine + L-Cysteine <=> L-Cystathionine + Succinate (R03260, EC 2.5.1.48). Catalysed by cystathionine gamma-synthase: Spea_0560.
6) From the product of step 3: L-Homoserine => O-Phospho-L-homoserine. ATP + L-Homoserine <=> ADP + O-Phospho-L-homoserine (R01771, EC 2.7.1.39). Catalysed by homoserine kinase: Spea_1067.
7) O-Phospho-L-homoserine => L-Cystathionine. Reaction R13363. No gene is listed for this step.
8) L-Cystathionine => L-Homocysteine. L-Cystathionine + H2O <=> L-Homocysteine + Ammonia + Pyruvate (R01286, EC 4.4.1.13). Catalysed by cysteine-S-conjugate beta-lyase: Spea_2520.
9) L-Homocysteine => L-Methionine. 5-Methyltetrahydrofolate + L-Homocysteine <=> Tetrahydrofolate + L-Methionine (R00946, EC 2.1.1.13). Catalysed by 5-methyltetrahydrofolate--homocysteine methyltransferase: Spea_3384. Alternatively: 5-Methyltetrahydropteroyltri-L-glutamate + L-Homocysteine <=> Tetrahydropteroyltri-L-glutamate + L-Methionine (R04405, EC 2.1.1.14). Catalysed by 5-methyltetrahydropteroyltriglutamate--homocysteine methyltransferase: Spea_3202.

## Reaction sequence 2
1) L-Serine <=> O-Acetyl-L-serine. L-Serine + Acetyl-CoA <=> O-Acetyl-L-serine + CoA (R00586, EC 2.3.1.30). Catalysed by serine O-acetyltransferase: Spea_1486.
2) O-Acetyl-L-serine + Hydrogen sulfide => L-Cysteine. O-Acetyl-L-serine + Hydrogen sulfide <=> L-Cysteine + Acetate (R00897, EC 2.5.1.47). Catalysed by cysteine synthase: Spea_2347, Spea_3653, Spea_1682.

## Reaction sequence 3 (genes listed for only part of it)
1) L-Methionine => S-Adenosyl-L-methionine. Orthophosphate + Diphosphate + S-Adenosyl-L-methionine <=> ATP + L-Methionine + H2O (R00177, EC 2.5.1.6). Catalysed by S-adenosylmethionine synthetase: Spea_0787, Spea_0551.
2) S-Adenosyl-L-methionine => S-Adenosylmethioninamine. S-Adenosyl-L-methionine + H+ <=> S-Adenosylmethioninamine + CO2 (R00178, EC 4.1.1.50). Catalysed by S-adenosylmethionine decarboxylase: Spea_2479.
3) S-Adenosylmethioninamine => 5'-Methylthioadenosine. S-Adenosylmethioninamine + Putrescine <=> 5'-Methylthioadenosine + Spermidine (R01920, EC 2.5.1.16). Catalysed by spermidine synthase: Spea_3480.
4) 5'-Methylthioadenosine => 5-Methylthio-D-ribose. 5'-Methylthioadenosine + H2O <=> Adenine + 5-Methylthio-D-ribose (R01401, EC 3.2.2.9). Catalysed by adenosylhomocysteine nucleosidase: Spea_3850, Spea_1564, Spea_1001.
5) 5-Methylthio-D-ribose => S-Methyl-5-thio-D-ribose 1-phosphate. Reaction R04143. No gene is listed for this step.
Alternative to steps 4-5: 5'-Methylthioadenosine => S-Methyl-5-thio-D-ribose 1-phosphate. 5'-Methylthioadenosine + Orthophosphate <=> Adenine + S-Methyl-5-thio-D-ribose 1-phosphate (R01402, EC 2.4.2.28). Catalysed by purine-nucleoside/S-methyl-5'-thioadenosine phosphorylase / adenosine deaminase: Spea_3165.
6) S-Methyl-5-thio-D-ribose 1-phosphate => S-Methyl-5-thio-D-ribulose 1-phosphate. Reaction R04420. No gene is listed for this step.
7) S-Methyl-5-thio-D-ribulose 1-phosphate => 2,3-Diketo-5-methylthiopentyl-1-phosphate. Reaction R07392. No gene is listed for this step.
8) 2,3-Diketo-5-methylthiopentyl-1-phosphate => 2-Hydroxy-3-keto-5-methylthiopentenyl-1-phosphate. Reaction R07393. No gene is listed for this step.
9) 2-Hydroxy-3-keto-5-methylthiopentenyl-1-phosphate => 1,2-Dihydroxy-5-(methylthio)pent-1-en-3-one. Reaction R07394. No gene is listed for this step.
Alternative to steps 8-9: 2,3-Diketo-5-methylthiopentyl-1-phosphate => 1,2-Dihydroxy-5-(methylthio)pent-1-en-3-one. 2,3-Diketo-5-methylthiopentyl-1-phosphate + H2O <=> 1,2-Dihydroxy-5-(methylthio)pent-1-en-3-one + Orthophosphate (R07395, EC 3.1.3.77). Catalysed by enolase-phosphatase E1: Spea_4180.
10) 1,2-Dihydroxy-5-(methylthio)pent-1-en-3-one => 4-Methylthio-2-oxobutanoic acid. Reaction R07364. No gene is listed for this step.
11) 4-Methylthio-2-oxobutanoic acid => L-Methionine. 4-Methylthio-2-oxobutanoic acid + L-Glutamate <=> L-Methionine + 2-Oxoglutarate (R07396, EC 2.6.1.57). Catalysed by aromatic-amino-acid transaminase: Spea_2228.

## Reaction sequence 4 (genes listed for only part of it)
1) L-Methionine => S-Adenosyl-L-methionine. Reaction R00177 (Spea_0787, Spea_0551), as in step 1 of reaction sequence 3.
2) S-Adenosyl-L-methionine => S-Adenosyl-L-homocysteine. S-Adenosyl-L-methionine + DNA cytosine <=> S-Adenosyl-L-homocysteine + 5-Methylcytosine in DNA (R04858, EC 2.1.1.37). Catalysed by DNA (cytosine-5)-methyltransferase 1: Spea_1270.
3) S-Adenosyl-L-homocysteine => L-Homocysteine. S-Adenosyl-L-homocysteine + H2O <=> Adenosine + L-Homocysteine (R00192, EC 3.13.2.1). Catalysed by adenosylhomocysteinase: Spea_3401.
4) L-Serine + L-Homocysteine => L-Cystathionine. Reaction R01290. No gene is listed for this step.

## Reaction sequence 5 (genes listed for only part of it)
1) L-Methionine => S-Adenosyl-L-methionine. Reaction R00177 (Spea_0787, Spea_0551), as in step 1 of reaction sequence 3.
2) S-Adenosyl-L-methionine => S-Adenosyl-L-homocysteine. Reaction R10404. No gene is listed for this step.
3) S-Adenosyl-L-homocysteine => S-Ribosyl-L-homocysteine. S-Adenosyl-L-homocysteine + H2O <=> S-Ribosyl-L-homocysteine + Adenine (R00194, EC 3.2.2.9). Catalysed by adenosylhomocysteine nucleosidase: Spea_3850, Spea_1564, Spea_1001.
4) S-Ribosyl-L-homocysteine => L-Homocysteine. S-Ribosyl-L-homocysteine <=> (S)-4,5-Dihydroxypentane-2,3-dione + L-Homocysteine (R01291, EC 4.4.1.21). Catalysed by S-ribosylhomocysteine lyase: Spea_3104.
5) L-Homocysteine => L-Cystathionine. Reaction R10305. No gene is listed for this step.
6) L-Cystathionine <=> L-Cysteine. Reaction R01001. No gene is listed for this step.

## Further reactions
L-Methionine => Methanethiol. L-Methionine + H2O <=> Methanethiol + Ammonia + 2-Oxobutanoate (R00654, EC 4.4.1.11). Catalysed by methionine-gamma-lyase: Spea_2664.
L-Homoserine => O-Acetyl-L-homoserine. Acetyl-CoA + L-Homoserine <=> CoA + O-Acetyl-L-homoserine (R01776, EC 2.3.1.31). Catalysed by homoserine O-succinyltransferase/O-acetyltransferase: Spea_2784.
O-Acetyl-L-homoserine => L-Homocysteine. O-Acetyl-L-homoserine + Thiosulfate + Thioredoxin + H+ <=> L-Homocysteine + Sulfite + Thioredoxin disulfide + Acetate (R02026). Catalysed by cystathionine gamma-synthase: Spea_0560.
O-Acetyl-L-homoserine => L-Cystathionine. O-Acetyl-L-homoserine + L-Cysteine <=> L-Cystathionine + Acetate (R03217, EC 2.5.1.48). Catalysed by cystathionine gamma-synthase: Spea_0560.
O-Succinyl-L-homoserine => 2-Oxobutanoate. O-Succinyl-L-homoserine + H2O <=> 2-Oxobutanoate + Succinate + Ammonia (R00999, EC 2.5.1.48). Catalysed by cystathionine gamma-synthase: Spea_0560.
2-Oxobutanoate <=> (S)-2-Aminobutanoate. (S)-2-Aminobutanoate + 2-Oxoglutarate <=> 2-Oxobutanoate + L-Glutamate (R10991, EC 2.6.1.42). Catalysed by branched-chain amino acid aminotransferase: Spea_0347, Spea_0327.
(S)-2-Aminobutanoate => gamma-L-Glutamyl-L-2-aminobutyrate. ATP + L-Glutamate + (S)-2-Aminobutanoate <=> ADP + Orthophosphate + gamma-L-Glutamyl-L-2-aminobutyrate (R10993, EC 6.3.2.2). Catalysed by glutamate---cysteine ligase: Spea_1208.
gamma-L-Glutamyl-L-2-aminobutyrate => Ophthalmate. ATP + gamma-L-Glutamyl-L-2-aminobutyrate + Glycine <=> ADP + Orthophosphate + Ophthalmate (R10994, EC 6.3.2.3). Catalysed by glutathione synthase: Spea_3221, Spea_0599; glutathione synthase: Spea_2295.
O-Succinyl-L-homoserine => L-Homocysteine. O-Succinyl-L-homoserine + Hydrogen sulfide <=> L-Homocysteine + Succinate (R01288, EC 2.5.1.48). Catalysed by cystathionine gamma-synthase: Spea_0560.
L-Cysteine <=> Pyruvate. L-Cysteine + H2O <=> Hydrogen sulfide + Pyruvate + Ammonia (R00782, EC 4.4.1.13). Catalysed by cysteine-S-conjugate beta-lyase: Spea_2520.
3-Sulfino-L-alanine => 3-Sulfinylpyruvate. 3-Sulfino-L-alanine + 2-Oxoglutarate <=> 3-Sulfinylpyruvate + L-Glutamate (R02619, EC 2.6.1.1). Catalysed by aspartate aminotransferase: Spea_2070.
L-Cysteine <=> Mercaptopyruvate. L-Cysteine + 2-Oxoglutarate <=> Mercaptopyruvate + Glutamate (R00896, EC 2.6.1.1). Catalysed by aspartate aminotransferase: Spea_2070.
L-Cysteate <=> 3-Sulfopyruvate. L-Cysteate + 2-Oxoglutarate <=> 3-Sulfopyruvate + L-Glutamate (R02433, EC 2.6.1.1). Catalysed by aspartate aminotransferase: Spea_2070.
L-Cysteate => HSO3- + Pyruvate. L-Cysteate + H2O <=> Pyruvate + HSO3- + Ammonia (R07634, EC 4.4.1.25). Catalysed by L-cysteate sulfo-lyase: Spea_4164.
L-Cysteine <=> D-Cysteine (R00903, EC 5.1.1.10). Catalysed by amino-acid racemase: Spea_0941.
L-Cystine => Thiocysteine. L-Cystine + H2O <=> Pyruvate + Ammonia + Thiocysteine (R02408, EC 4.4.1.13). Catalysed by cysteine-S-conjugate beta-lyase: Spea_2520.
L-Serine => Dehydroalanine. L-Serine <=> Dehydroalanine + H2O (R00590, EC 4.3.1.17). Catalysed by L-serine dehydratase: Spea_0772, Spea_1538.
O-Phospho-L-serine <=> 3-Phosphonooxypyruvate. O-Phospho-L-serine + 2-Oxoglutarate <=> 3-Phosphonooxypyruvate + L-Glutamate (R04173, EC 2.6.1.52). Catalysed by phosphoserine aminotransferase: Spea_2069.
3-Phosphonooxypyruvate <=> 3-Phospho-D-glycerate. 3-Phospho-D-glycerate + NAD+ <=> 3-Phosphonooxypyruvate + NADH + H+ (R01513, EC 1.1.1.95). Catalysed by D-3-phosphoglycerate dehydrogenase / 2-oxoglutarate reductase: Spea_0631.
O-Phospho-L-serine => L-Cysteine. O-Phospho-L-serine + Hydrogen sulfide <=> L-Cysteine + Orthophosphate (R07274, EC 2.5.1.47). Catalysed by cysteine synthase: Spea_2347, Spea_3653, Spea_1682.
1-Aminocyclopropane-1-carboxylate => 2-Oxobutanoate. 1-Aminocyclopropane-1-carboxylate + H2O <=> 2-Oxobutanoate + Ammonia (R00997, EC 3.5.99.7). Catalysed by 1-aminocyclopropane-1-carboxylate deaminase: Spea_1882.
L-Methionine S-oxide => L-Methionine. L-Methionine + Thioredoxin disulfide + H2O <=> L-Methionine S-oxide + Thioredoxin (R02025, EC 1.8.4.14). Catalysed by L-methionine (R)-S-oxide reductase: Spea_1933.
(2R)-3-Sulfolactate <=> 3-Sulfopyruvate. (2R)-3-Sulfolactate + NAD+ <=> 3-Sulfopyruvate + NADH + H+ (R07136, EC 1.1.1.37). Catalysed by malate dehydrogenase: Spea_0850.
D-Cysteate + H2O <=> Pyruvate + HSO3- + Ammonia (R13759). Catalysed by L-cysteate sulfo-lyase: Spea_4164.

The pathway described above: Cysteine and methionine metabolism - Shewanella pealeana
KEGG pathway spl00270
Class: Metabolism > Amino acid metabolism

## Modules complete in this genome
Cysteine biosynthesis, serine => cysteine (M00021)
Methionine biosynthesis, aspartate => homoserine => methionine (M00017)
